# RNA biosynthesis > RNA polymerase II-dependent transcription > transcription co-activation > MEDIATOR complex > head module > component MED17

Organism: Utricularia gibba
Source: MapMan bin assignment (PLAZA 5.0)

Genes assigned to this bin (1):
- unitig_578.g16582

Identifier: 15.3.4.4.1.4
Parent bin: RNA biosynthesis > RNA polymerase II-dependent transcription > transcription co-activation > MEDIATOR complex > head module
